Carbohydrate-active enzymes of one genome, by CAZy family (locus or protein name [GenBank protein]).
Glycoside Hydrolases (GH) in 15 proteins; GlycosylTransferases (GT) in 37 proteins; Carbohydrate Esterases (CE) in 1 proteins; Carbohydrate-Binding Modules (CBM) in 3 proteins

GH3
  ICHIAU1_17330 (NagZ) [BBU69450.1]
GH18+CBM5+GH18
  ICHIAU1_10760 [BBU68793.1]
GH23
  ICHIAU1_23400 [BBU70057.1]
  ICHIAU1_10360 [BBU68753.1]
  ICHIAU1_13900 [BBU69107.1]
  ICHIAU1_05550 [BBU68272.1]
  ICHIAU1_13130 [BBU69030.1]
  ICHIAU1_00020 (MltF) [BBU67719.1]
GH23+CBM50
  ICHIAU1_16850 [BBU69402.1]
GH33
  ICHIAU1_16770 [BBU69394.1]
GH102
  ICHIAU1_01880 [BBU67905.1]
GH103
  ICHIAU1_12110 (Sltb1) [BBU68928.1]
GH108
  ICHIAU1_00840 (fragment) [BBU67801.1]
GHnc
  ICHIAU1_06150 [BBU68332.1]
  ICHIAU1_16970 [BBU69414.1]
GT2
  ICHIAU1_18950 [BBU69612.1]
  ICHIAU1_06420 [BBU68359.1]
  ICHIAU1_11430 [BBU68860.1]
  ICHIAU1_02890 [BBU68006.1]
GT4
  ICHIAU1_19050 (fragment) [BBU69622.1]
  ICHIAU1_21300 [BBU69847.1]
  ICHIAU1_21460 [BBU69863.1]
  ICHIAU1_02760 [BBU67993.1]
  ICHIAU1_03410 [BBU68058.1]
  ICHIAU1_03440 [BBU68061.1]
  ICHIAU1_02780 [BBU67995.1]
GT8
  ICHIAU1_22950 (fragment) [BBU70012.1]
GT9
  ICHIAU1_16760 [BBU69393.1]
  ICHIAU1_03340 [BBU68051.1]
  ICHIAU1_02770 (fragment) [BBU67994.1]
  ICHIAU1_03380 [BBU68055.1]
  ICHIAU1_06410 (RfaC) [BBU68358.1]
  ICHIAU1_03330 [BBU68050.1]
  ICHIAU1_02750 [BBU67992.1]
  ICHIAU1_04330 [BBU68150.1]
  ICHIAU1_03390 [BBU68056.1]
  ICHIAU1_00930 [BBU67810.1]
GT19
  ICHIAU1_18620 (LpxB) [BBU69579.1]
GT28
  ICHIAU1_02190 (MurG) [BBU67936.1]
GT30
  ICHIAU1_06400 (KdtA) [BBU68357.1]
GT32
  ICHIAU1_03350 [BBU68052.1]
  ICHIAU1_02790 [BBU67996.1]
GT41
  ICHIAU1_22960 (HmwC) [BBU70013.1]
GT51
  ICHIAU1_06750 [BBU68392.1]
  ICHIAU1_07210 (MtgA) [BBU68438.1]
GT83
  ICHIAU1_11460 [BBU68863.1]
GT104
  ICHIAU1_17590 [BBU69476.1]
GT112
  ICHIAU1_17410 [BBU69458.1]
GT119
  ICHIAU1_06140 (MrdB) [BBU68331.1]
  ICHIAU1_02200 (FtsW) [BBU67937.1]
GT121
  ICHIAU1_03360 [BBU68053.1]
GTnc
  ICHIAU1_02950 (RkpO) [BBU68012.1]
CE11
  ICHIAU1_02120 (LpxC) [BBU67929.1]
CBM50
  ICHIAU1_12090 [BBU68926.1]

Name of this entry: Rhodocyclaceae bacterium ICHIAU1.